Pentose phosphate pathway in Eremothecium cymbalariae (strain CBS 270.75 / DBVPG 7215 / KCTC 17166 / NRRL Y-17582)
Subsystem of Path2Models BMID000000142417, a genome-scale metabolic model of Eremothecium cymbalariae (strain CBS 270.75 / DBVPG 7215 / KCTC 17166 / NRRL Y-17582). It holds 18 reactions and 21 genes.
The model assigns no subsystems; reactions are grouped by the KEGG pathway of their KEGG reaction, so a group may be only a fragment of its pathway. Arrows are two-way because the pipeline did not curate directions.

reaction | equation | compartment | EC | gene rule | PMID
MNXR2184_i: D-fructose-1,6-bisphosphate D-glyceraldehyde-3-phosphate-lyase (glycerone-phosphate-forming) | D-fructofuranose 1,6-bisphosphate(4-) <=> D-glyceraldehyde 3-phosphate + glycerone phosphate | intracellular | 4.1.2.13 | FBA1 | -
MNXR56324_i: Sedoheptulose-7-phosphate:D-glyceraldehyde-3-phosphate glycolaldehyde transferase | sedoheptulose 7-phosphate(2-) + D-glyceraldehyde 3-phosphate <=> D-xylulose 5-phosphate(2-) + D-ribose 5-phosphate | intracellular | 2.2.1.1 | Ecym_3454 | -
MNXR55861_i: ATP:D-ribose-5-phosphate diphosphotransferase | H(+) + AMP + 5-phosphoribosyl diphosphate <=> ATP + D-ribose 5-phosphate | intracellular | 2.7.6.1 | PRS1 or Ecym_4684 or PRS5 or PRS3 | -
MNXR57089_i: ATP:D-ribose 5-phosphotransferase | H(+) + ADP + D-ribose 5-phosphate <=> ATP + beta-D-ribose | intracellular | 2.7.1.15 | RBK1 | -
MNXR55894_i: D-ribose-5-phosphate aldose-ketose-isomerase | D-ribulose 5-phosphate(2-) <=> D-ribose 5-phosphate | intracellular | 5.3.1.20, 5.3.1.6 | RKI1 | -
MNXR55844_i: D-Ribose 1,5-phosphomutase | alpha-D-ribose 1-phosphate(2-) <=> D-ribose 5-phosphate | intracellular | 5.4.2.2, 5.4.2.7 | Ecym_2475 or PRM15 | -
MNXR4653_i: D-Ribulose-5-phosphate 3-epimerase | D-xylulose 5-phosphate(2-) <=> D-ribulose 5-phosphate(2-) | intracellular | 5.1.3.1 | RPE1 | -
MNXR2793_i: 6-phospho-D-gluconate:NADP+ 2-oxidoreductase (decarboxylating) | CO(2) + D-ribulose 5-phosphate(2-) + NADPH <=> 6-phosphonatooxy-D-gluconate + NADP(+) | intracellular | 1.1.1.-, 1.1.1.44 | Ecym_5108 | -
MNXR4190_i: 6-Phospho-D-glucono-1,5-lactone lactonohydrolase | H2O + 6-O-phosphono-D-glucono-1,5-lactone <=> H(+) + 6-phosphonatooxy-D-gluconate | intracellular | 3.1.1.31 | SOL1 or SOL4 | -
MNXR2456_i: D-glucose-6-phosphate:NADP+ 1-oxidoreductase | H(+) + 6-O-phosphono-D-glucono-1,5-lactone + NADPH <=> NADP(+) + beta-D-glucose 6-phosphate(2-) | intracellular | 1.1.1.49 | ZWF1 | -
MNXR6501_i: alpha-D-Glucose 6-phosphate ketol-isomerase | alpha-D-glucose 6-phosphate(2-) <=> beta-D-glucose 6-phosphate(2-) | intracellular | 5.1.3.15, 5.3.1.9 | PGI1 or Ecym_7415 | -
MNXR35646_i: D-Fructose 6-phosphate:D-glyceraldehyde-3-phosphate glycolaldehyde transferase | D-xylulose 5-phosphate(2-) + D-erythrose 4-phosphate(2-) <=> D-glyceraldehyde 3-phosphate + beta-D-fructofuranose 6-phosphate(2-) | intracellular | 2.2.1.1 | Ecym_3454 | -
MNXR35645_i: sedoheptulose-7-phosphate:D-glyceraldehyde-3-phosphate glyceronetransferase | D-erythrose 4-phosphate(2-) + beta-D-fructofuranose 6-phosphate(2-) <=> sedoheptulose 7-phosphate(2-) + D-glyceraldehyde 3-phosphate | intracellular | 2.2.1.2 | TAL1 | -
MNXR39694_i: ATP:D-fructose-6-phosphate 1-phosphotransferase | H(+) + D-fructofuranose 1,6-bisphosphate(4-) + ADP <=> ATP + beta-D-fructofuranose 6-phosphate(2-) | intracellular | 2.7.1.11 | PFK2 or PFK1 or FBP1 | -
MNXR39683_i: D-Fructose-1,6-bisphosphate 1-phosphohydrolase | H2O + D-fructofuranose 1,6-bisphosphate(4-) <=> beta-D-fructofuranose 6-phosphate(2-) + phosphate | intracellular | 3.1.3.11 | FBP1 or PFK2 or PFK1 | -
MNXR35757_i: alpha-D-Glucose 6-phosphate ketol-isomerase | beta-D-fructofuranose 6-phosphate(2-) <=> alpha-D-glucose 6-phosphate(2-) | intracellular | 5.3.1.9 | PGI1 | -
MNXR39702_i: ADP:D-fructose-6-phosphate 1-phosphotransferase | H(+) + AMP + D-fructofuranose 1,6-bisphosphate(4-) <=> ADP + beta-D-fructofuranose 6-phosphate(2-) | intracellular | 2.7.1.146 | PFK2 or FBP1 or PFK1 | -
MNXR34453_i: R02750 | H(+) + 2-deoxy-D-ribofuranose 5-phosphate(2-) + ADP <=> ATP + Deoxyribose | intracellular | 2.7.1.15 | RBK1 | -